Gut microbiome atlas model msp_0260: Arginine and proline metabolism
Organism: Prevotella lascolaii (metagenomic species pangenome msp_0260)
20 reactions.
The model file names no subsystems; reactions are grouped by the subsystem or pathway that their identifiers have in BiGG, VMH, KEGG or MetaCyc, so a group may be only a fragment of its pathway.

1. L-Arginine carboxy-lyase, EC 4.1.1.19
   L-Arginine + H+ -> CO2 + Agmatine  (cytosol)

2. Agmatine iminohydrolase, EC 3.5.3.12
   H2O + Agmatine -> NH3 + N-Carbamoylputrescine  (cytosol)

3. N-Carbamoylputrescine amidohydrolase, EC 3.5.1.53
   H2O + 2 H+ + N-Carbamoylputrescine -> CO2 + NH3 + Putrescine  (cytosol)

4. Acetyl-CoA:alkane-alpha,omega-diamine N-acetyltransferase, EC 2.3.1.57
   Acetyl-CoA + Putrescine -> CoA + H+ + N-Acetylputrescine  (cytosol)

5. putrescine:2-oxoglutarate aminotransferase, EC 2.6.1.29, 2.6.1.82
   2-Oxoglutarate + Putrescine <-> L-Glutamate + 4-Aminobutanal  (cytosol)

6. ATP:L-glutamate 5-phosphotransferase, EC 2.7.2.11
   ATP + L-Glutamate + H+ <-> ADP + L-Glutamyl 5-phosphate  (cytosol)

7. L-Glutamate-5-semialdehyde:NADP+ 5-oxidoreductase (phosphorylationg), EC 1.2.1.41
   NADP + Phosphate + L-Glutamate5-semialdehyde <-> NADPH + L-Glutamyl 5-phosphate  (cytosol)

8. N2-Acetyl-L-ornithine:2-oxoglutarate aminotransferase, EC 2.6.1.11
   2-Oxoglutarate + N-Acetylornithine <-> L-Glutamate + 2-Acetamido-5-oxopentanoate  (cytosol)

9. N-Acetyl-L-glutamate-5-semialdehyde:NADP+ 5-oxidoreductase, EC 1.2.1.38
   NADP + Phosphate + 2-Acetamido-5-oxopentanoate <-> NADPH + n-acetylglutamyl-phosphate  (cytosol)

10. ATP:N-acetyl-L-glutamate 5-phosphotransferase, EC 2.7.2.8
   ATP + H+ + N-Acetyl-L-glutamate <-> ADP + n-acetylglutamyl-phosphate  (cytosol)

11. 4-aminobutanal:NAD+ 1-oxidoreductase, EC 1.2.1.19, 1.2.1.3
   H2O + NAD + 4-Aminobutanal -> NADH + 2 H+ + GABA  (cytosol)

12. N2-Acetyl-L-ornithine amidohydrolase, EC 3.5.1.14, 3.5.1.16
   H2O + N-Acetylornithine -> Acetate + Ornithine  (cytosol)

13. Carbamoyl-phosphate:L-ornithine carbamoyltransferase, EC 2.1.3.3
   Ornithine + Carbamoylphosphate -> Phosphate + 2 H+ + Citrulline  (cytosol)

14. succinyl-CoA:L-arginine N2-succinyltransferase, EC 2.3.1.109
   L-Arginine + Succinyl-CoA -> CoA + H+ + N2-Succinyl-L-arginine  (cytosol)

15. L-Proline:NAD+ 5-oxidoreductase, EC 1.5.1.2
   NAD + L-Proline <-> NADH + H+ + 1-Pyrroline-5-carboxylate  (cytosol)

16. L-Proline:NADP+ 5-oxidoreductase, EC 1.5.1.2
   NADP + L-Proline <-> NADPH + H+ + 1-Pyrroline-5-carboxylate  (cytosol)

17. N-Methylimidazolidine-2,4-dione amidohydrolase (ATP-hydrolysing), EC 3.5.2.14
   2 H2O + ATP + N-Methylhydantoin -> ADP + Phosphate + 2 H+ + N-Carbamoylsarcosine  (cytosol)

18. trans-4-Hydroxy-L-proline:NAD+ 5-oxidoreductase, EC 1.5.1.2, 1.5.1.12
   NAD + trans-4-Hydroxy-L-proline <-> NADH + H+ + 3-Hydroxy-L-1-pyrroline-5-carboxylate  (cytosol)

19. trans-4-Hydroxy-L-proline:NADP+ 5-oxidoreductase, EC 1.5.1.2, 1.5.1.12
   NADP + trans-4-Hydroxy-L-proline <-> NADPH + H+ + 3-Hydroxy-L-1-pyrroline-5-carboxylate  (cytosol)

20. carbamoyl-phosphate:N2-succinyl-L-ornithine carbamoyltransferase, EC 2.1.3.11
   Carbamoylphosphate + N2-Succinyl-L-ornithine <-> Phosphate + N-Succinyl-L-citrulline  (cytosol)